Organism: Alysiella crassa. Proteins placed by automatic annotation (unreviewed entries).

Sub-pathway: S-adenosylmethioninamine from S-adenosyl-L-methionine
Step 1 of 1: adenosylmethionine decarboxylase (EC 4.1.1.50). Genes: speH (NCTC10283_00211, A0A376BKA1)
  S-adenosyl-L-methionine + H(+) = S-adenosyl 3-(methylsulfanyl)propylamine + CO2 [RHEA:15981]

Pathway: S-adenosylmethioninamine biosynthesis (amine and polyamine biosynthesis) in Alysiella crassa.
